beta-Alanine metabolism - Candidatus Pantoea soli
KEGG pathway pdis00410
Organism: Candidatus Pantoea soli (Prokaryotes > Bacteria > Enterobacteria > Pantoea)
Derived from the reference map by orthology, which does not show that the pathway is active here.
Class: Metabolism > Metabolism of other amino acids

## Reactions
  Propenoyl-CoA <=> 3-Hydroxypropionyl-CoA. 3-Hydroxypropionyl-CoA <=> Propenoyl-CoA + H2O (R03045, EC 4.2.1.17). Catalysed by 3-hydroxyacyl-CoA dehydrogenase / enoyl-CoA hydratase / 3-hydroxybutyryl-CoA epimerase: fadJ (D8B20_11980); 3-hydroxyacyl-CoA dehydrogenase / enoyl-CoA hydratase / 3-hydroxybutyryl-CoA epimerase / enoyl-CoA isomerase: fadB (D8B20_00870).
  3-Oxopropanoate => Acetyl-CoA. 3-Oxopropanoate + CoA + NAD+ <=> Acetyl-CoA + CO2 + NADH + H+ (R00705, EC 1.2.1.18, 1.2.1.27). Catalysed by malonate-semialdehyde dehydrogenase (acetylating) / methylmalonate-semialdehyde dehydrogenase: D8B20_16215, D8B20_20615.
  3-Oxopropanoate => Acetyl-CoA. 3-Oxopropanoate + CoA + NADP+ <=> Acetyl-CoA + CO2 + NADPH + H+ (R00706, EC 1.2.1.18). Catalysed by malonate-semialdehyde dehydrogenase (acetylating) / methylmalonate-semialdehyde dehydrogenase: D8B20_16215, D8B20_20615.
  3-Oxopropanoate <=> beta-Alanine. L-Alanine + 3-Oxopropanoate <=> Pyruvate + beta-Alanine (R00907, EC 2.6.1.18). Catalysed by beta-alanine--pyruvate transaminase: D8B20_18925, D8B20_20610.
  beta-Alanine <=> 3-Oxopropanoate. beta-Alanine + 2-Oxoglutarate <=> 3-Oxopropanoate + L-Glutamate (R00908, EC 2.6.1.19). Catalysed by 4-aminobutyrate aminotransferase: gabT (D8B20_11750), gabT (D8B20_18310).
  beta-Alanine => Pantothenate. ATP + (R)-Pantoate + beta-Alanine <=> AMP + Diphosphate + Pantothenate (R02473, EC 6.3.2.1). Catalysed by pantoate--beta-alanine ligase: D8B20_03505.
  L-Aspartate => beta-Alanine. L-Aspartate <=> beta-Alanine + CO2 (R00489, EC 4.1.1.11). Catalysed by aspartate 1-decarboxylase: panD (D8B20_03500).
